One subsystem of EMBL GEMs Anaerobacillus arseniciselenatis DSM 15340, a genome-scale metabolic model of Anaerobacillus arseniciselenatis DSM 15340: 7 reactions and 6 genes.
The model file names no subsystems; reactions are grouped by the subsystem or pathway that their identifiers have in BiGG, VMH, KEGG or MetaCyc, so a group may be only a fragment of its pathway.

- Allantoin + H2O → Allantoate + H+ in the cytosol. Allantoinase (EC 3.5.2.5), no gene assigned.
- H+ + Nitrous oxide + NADH → H2O + NAD+ + Nitrogen in the cytosol. Nitrous oxide reductase (nadh) (EC 1.7.99.6), encoded by WP_071313089.1.
- 8 H+ + Nitrite + 6 Reduced ferredoxin → 2 H2O + Ammonium + 6 Oxidized ferredoxin in the cytosol. Ferredoxin-Nitrite Reductase (EC 1.7.7.1), encoded by WP_071311646.1.
- 3 Ubiquinol-8 [cytosol] + 2 H+ [periplasm] + Nitrite [periplasm] → 3 Ubiquinone-8 [cytosol] + 2 H2O [periplasm] + Ammonium [periplasm]. Nitrite Reductase (Ubiquinole-8, periplasm), no gene assigned.
- 3 Menaquinol 8 [cytosol] + 2 H+ [periplasm] + Nitrite [periplasm] → 3 Menaquinone 8 [cytosol] + 2 H2O [periplasm] + Ammonium [periplasm]. Nitrite Reductase (Menaquinole-8, periplasm), encoded by (WP_071312170.1 and WP_071312247.1) or (WP_071312170.1 and WP_071314884.1).
- 8 H+ + Nitrite + 6 Periplasmic cytochromes c type - reduced → 2 H2O + Ammonium + 6 Periplasmic cytochromes c type oxidized in the periplasm. Nitrite reductase (cytochrome) periplasmic, encoded by WP_071312247.1 or WP_071314884.1.
- 2 H+ + H2O + (-)-Ureidoglycolate → CO2 + Glyoxylate + 2 Ammonium in the cytosol. Ureidoglycolate hydrolase (EC 3.5.3.19), encoded by WP_071311724.1.

Genes: WP_071313089.1, WP_071311646.1, WP_071312170.1, WP_071312247.1, WP_071314884.1, WP_071311724.1

Subsystem: Nitrogen metabolism